Estrogen metabolism in Macaca fascicularis
Subsystem of 9541 (GEMsforTrophicLevels), a genome-scale metabolic model of Macaca fascicularis. It holds 66 reactions and 55 genes.

- 2 H+ + O2 + testosterone -> 19-hydroxytestosterone + H2O in the cytosol. Unspecific Monooxygenase (EC 1.14.14.1), encoded by CYP4X1 or CYP1A2 or CYP2J2 or CYP2U1 or CYP2C9 or CYP1B1 or CYP4B1 or ENSMFAG00000034299 or CYP1A1 or CYP2B6 or CYP2A24 or CYP19A1 or CYP4F11 or CYP3A43 or CYP2D8 or ENSMFAG00000044389 or CYP2S1 or CYP4F12 or ENSMFAG00000047569 or CYP2F1 or ENSMFAG00000053006 or ENSMFAG00000054713 or CYP2C19 or CYP3A5.
- 19-hydroxytestosterone + 2 H+ + O2 -> 19-oxo-testosterone + 2 H2O in the cytosol. HMR_2030 (EC 1.14.14.1), encoded by CYP4X1 or CYP1A2 or CYP2J2 or CYP2U1 or CYP2C9 or CYP1B1 or CYP4B1 or ENSMFAG00000034299 or CYP1A1 or CYP2B6 or CYP2A24 or CYP19A1 or CYP4F11 or CYP3A43 or CYP2D8 or ENSMFAG00000044389 or CYP2S1 or CYP4F12 or ENSMFAG00000047569 or CYP2F1 or ENSMFAG00000053006 or ENSMFAG00000054713 or CYP2C19 or CYP3A5.
- 19-oxo-testosterone + NADPH + O2 -> estradiol-17beta + formate + H2O + NADP+ in the cytosol. HMR_2031 (EC 1.14.14.1), encoded by CYP4X1 or CYP1A2 or CYP2J2 or CYP2U1 or CYP2C9 or CYP1B1 or CYP4B1 or ENSMFAG00000034299 or CYP1A1 or CYP2B6 or CYP2A24 or CYP19A1 or CYP4F11 or CYP3A43 or CYP2D8 or ENSMFAG00000044389 or CYP2S1 or CYP4F12 or ENSMFAG00000047569 or CYP2F1 or ENSMFAG00000053006 or ENSMFAG00000054713 or CYP2C19 or CYP3A5.
- estradiol-17beta + H+ + NADPH + O2 -> 2-hydroxyestradiol-17beta + H2O + NADP+ in the cytosol. HMR_2042 (EC 1.14.14.1), encoded by CYP4X1 or CYP1A2 or CYP2J2 or CYP2U1 or CYP2C9 or CYP1B1 or CYP4B1 or ENSMFAG00000034299 or CYP1A1 or CYP2B6 or CYP2A24 or CYP19A1 or CYP4F11 or CYP3A43 or CYP2D8 or ENSMFAG00000044389 or CYP2S1 or CYP4F12 or ENSMFAG00000047569 or CYP2F1 or ENSMFAG00000053006 or ENSMFAG00000054713 or CYP2C19 or CYP3A5. PMID 9380738.
- 2-hydroxy-3-methoxy-17beta-estradiol + H+ + SAH <-> 2-hydroxyestradiol-17beta + SAM in the cytosol. HMR_2044 (EC 2.1.1.6), encoded by COMT or TOMT. PMID 9380738, 11559542.
- 2-hydroxyestradiol-17beta + SAM <-> 2-methoxyestradiol-17beta + H+ + SAH in the cytosol. HMR_2045 (EC 2.1.1.6), encoded by COMT or TOMT. PMID 11559542.
- 17beta-estradiol-2,3-semiquinone + 2 H2O <-> 2-hydroxyestradiol-17beta + H+ + H2O2 in the cytosol. HMR_2099 (EC 1.11.1.7, 1.11.1.8, 1.11.2.2), encoded by MPO or PRDX6 or LPO or ENSMFAG00000040763 or EPX or ENSMFAG00000060809.
- estradiol-17beta + H+ + NADPH + O2 -> 4-hydroxy-17beta-estradiol + H2O + NADP+ in the cytosol. HMR_2046 (EC 1.14.13.67), encoded by ENSMFAG00000047569. PMID 1449532, 9380738.
- 4-hydroxy-17beta-estradiol + SAM <-> 4-methoxy-17beta-estradiol + H+ + SAH in the cytosol. HMR_2048 (EC 2.1.1.6), encoded by COMT or TOMT. PMID 9380738, 11559542.
- 17beta-estradiol-3,4-semiquinone + 2 H2O <-> 4-hydroxy-17beta-estradiol + H2O2 in the cytosol. Peroxidase (EC 1.11.1.7, 1.11.1.8, 1.11.2.2), encoded by MPO or PRDX6 or LPO or ENSMFAG00000040763 or EPX or ENSMFAG00000060809.
- 4-androstene-3,17-dione + 2 H+ + O2 -> 19-hydroxyandrostenedione + H2O in the cytosol. HMR_2032 (EC 1.14.14.1), encoded by CYP4X1 or CYP1A2 or CYP2J2 or CYP2U1 or CYP2C9 or CYP1B1 or CYP4B1 or ENSMFAG00000034299 or CYP1A1 or CYP2B6 or CYP2A24 or CYP19A1 or CYP4F11 or CYP3A43 or CYP2D8 or ENSMFAG00000044389 or CYP2S1 or CYP4F12 or ENSMFAG00000047569 or CYP2F1 or ENSMFAG00000053006 or ENSMFAG00000054713 or CYP2C19 or CYP3A5.
- 19-hydroxyandrostenedione + 2 H+ + O2 -> 19-oxoandrostenedione + 2 H2O in the cytosol. HMR_2033 (EC 1.14.14.1), encoded by CYP4X1 or CYP1A2 or CYP2J2 or CYP2U1 or CYP2C9 or CYP1B1 or CYP4B1 or ENSMFAG00000034299 or CYP1A1 or CYP2B6 or CYP2A24 or CYP19A1 or CYP4F11 or CYP3A43 or CYP2D8 or ENSMFAG00000044389 or CYP2S1 or CYP4F12 or ENSMFAG00000047569 or CYP2F1 or ENSMFAG00000053006 or ENSMFAG00000054713 or CYP2C19 or CYP3A5.
- 19-oxoandrostenedione + NADPH + O2 -> estrone + formate + H2O + NADP+ in the cytosol. HMR_2034 (EC 1.14.14.1), encoded by CYP4X1 or CYP1A2 or CYP2J2 or CYP2U1 or CYP2C9 or CYP1B1 or CYP4B1 or ENSMFAG00000034299 or CYP1A1 or CYP2B6 or CYP2A24 or CYP19A1 or CYP4F11 or CYP3A43 or CYP2D8 or ENSMFAG00000044389 or CYP2S1 or CYP4F12 or ENSMFAG00000047569 or CYP2F1 or ENSMFAG00000053006 or ENSMFAG00000054713 or CYP2C19 or CYP3A5.
- estrone + H+ + NADPH -> estradiol-17beta + NADP+ in the cytosol. HMR_2036 (EC 1.1.1.62), encoded by HSD17B2 or HSD17B1 or HSD17B12 or HSD17B8 or HSD17B11 or HSD17B6 or ENSMFAG00000062302. PMID 19027824.
- estrone + PAPS -> estrone 3-sulfate + H+ + PAP in the cytosol. HMR_2037 (EC 2.8.2.4), encoded by LOC123566771 or SULT1E1.
- estrone 3-sulfate + H2O -> estrone + H+ + sulfate in the cytosol. HMR_2038 (EC 3.1.6.1, 3.1.6.2), encoded by STS or ARSL or ARSD.
- estrone + H+ + NADPH + O2 -> 4-hydroxyestrone + H2O + NADP+ in the cytosol. HMR_2049 (EC 1.14.13.67), encoded by ENSMFAG00000047569. PMID 9380738, 1449532.
- 4-hydroxyestrone + SAM <-> 4-methoxyestrone + H+ + SAH in the cytosol. HMR_2052 (EC 2.1.1.6), encoded by COMT or TOMT. PMID 9380738, 11559542.
- 4-hydroxyestrone + H+ + H2O2 <-> estrone-3,4-semiquinone + 2 H2O in the cytosol. HMR_2076 (EC 1.11.1.7, 1.11.1.8, 1.11.2.2), encoded by MPO or PRDX6 or LPO or ENSMFAG00000040763 or EPX or ENSMFAG00000060809.
- estrone-3,4-semiquinone + O2 -> estrone-3,4-quinone + H+ + O2- in the cytosol. HMR_2079, no gene assigned. PMID 9380738.
- 4-hydroxyestrone-2-S-glutathione <-> estrone-3,4-quinone + GSH in the cytosol. HMR_2083 (EC 2.5.1.18), encoded by GSTP1 or MGST1 or GSTO1 or GSTM3 or GSTZ1 or ENSMFAG00000038873 or MGST3 or HPGDS or MGST2 or GSTO2 or ENSMFAG00000055306. PMID 9380738, 12119004.
- 2-hydroxyestrone-1-S-glutathione <-> estrone-2,3-quinone + GSH in the cytosol. HMR_2068 (EC 2.5.1.18), encoded by GSTP1 or MGST1 or GSTO1 or GSTM3 or GSTZ1 or ENSMFAG00000038873 or MGST3 or HPGDS or MGST2 or GSTO2 or ENSMFAG00000055306. PMID 9380738, 12119004.
- 2-hydroxyestrone-4-S-glutathione <-> estrone-2,3-quinone + GSH in the cytosol. HMR_2072 (EC 2.5.1.18), encoded by GSTP1 or MGST1 or GSTO1 or GSTM3 or GSTZ1 or ENSMFAG00000038873 or MGST3 or HPGDS or MGST2 or GSTO2 or ENSMFAG00000055306. PMID 9380738.
- 17beta-estradiol-3,4-quinone + GSH <-> 4-hydroxy-17beta-estradiol-2-S-glutathione in the cytosol. HMR_2095 (EC 2.5.1.18), encoded by GSTP1 or MGST1 or GSTO1 or GSTM3 or GSTZ1 or ENSMFAG00000038873 or MGST3 or HPGDS or MGST2 or GSTO2 or ENSMFAG00000055306. PMID 12119004, 9380738.
- 17beta-estradiol-2,3-quinone + GSH <-> 2-hydroxy-17beta-estradiol-4-S-glutathione in the cytosol. HMR_2106 (EC 2.5.1.18), encoded by GSTP1 or MGST1 or GSTO1 or GSTM3 or GSTZ1 or ENSMFAG00000038873 or MGST3 or HPGDS or MGST2 or GSTO2 or ENSMFAG00000055306. PMID 9705753.
- 17beta-estradiol-2,3-quinone + GSH <-> 2-hydroxy-17beta-estradiol-1-S-glutathione in the cytosol. HMR_2110 (EC 2.5.1.18), encoded by GSTP1 or MGST1 or GSTO1 or GSTM3 or GSTZ1 or ENSMFAG00000038873 or MGST3 or HPGDS or MGST2 or GSTO2 or ENSMFAG00000055306. PMID 9380738.
- estrone + H+ + NADPH + O2 -> 16alpha-hydroxyestrone + H2O + NADP+ in the cytosol. HMR_2053 (EC 1.14.14.1), encoded by CYP4X1 or CYP1A2 or CYP2J2 or CYP2U1 or CYP2C9 or CYP1B1 or CYP4B1 or ENSMFAG00000034299 or CYP1A1 or CYP2B6 or CYP2A24 or CYP19A1 or CYP4F11 or CYP3A43 or CYP2D8 or ENSMFAG00000044389 or CYP2S1 or CYP4F12 or ENSMFAG00000047569 or CYP2F1 or ENSMFAG00000053006 or ENSMFAG00000054713 or CYP2C19 or CYP3A5. PMID 12038704, 10337002.
- estrone + H+ + NADPH + O2 -> 2-hydroxyestrone + H2O + NADP+ in the cytosol. HMR_2055 (EC 1.14.13.67), encoded by ENSMFAG00000047569. PMID 9380738, 1449532.
- 2-hydroxyestrone + SAM <-> 2-methoxyestrone + H+ + SAH in the cytosol. HMR_2058 (EC 2.1.1.6), encoded by COMT or TOMT. PMID 11559542, 9380738.
- 2-hydroxy-3-methoxyestrone + H+ + SAH <-> 2-hydroxyestrone + SAM in the cytosol. HMR_2060 (EC 2.1.1.6), encoded by COMT or TOMT. PMID 9380738, 11559542.
- 2-hydroxyestrone + H+ + H2O2 <-> estrone-2,3-semiquinone + 2 H2O in the cytosol. HMR_2061 (EC 1.11.1.7, 1.11.1.8, 1.11.2.2), encoded by MPO or PRDX6 or LPO or ENSMFAG00000040763 or EPX or ENSMFAG00000060809.
- estrone-2,3-semiquinone + O2 -> estrone-2,3-quinone + H+ + O2- in the cytosol. HMR_2064, no gene assigned. PMID 9380738.
- estradiol-17beta + H+ + NADPH + O2 -> 2-hydroxyestradiol-17beta + H2O + NADP+ in the endoplasmic reticulum. HMR_2043 (EC 1.14.14.1), encoded by CYP4X1 or CYP1A2 or CYP2J2 or CYP2U1 or CYP2C9 or CYP1B1 or CYP4B1 or ENSMFAG00000034299 or CYP1A1 or CYP2B6 or CYP2A24 or CYP19A1 or CYP4F11 or CYP3A43 or CYP2D8 or ENSMFAG00000044389 or CYP2S1 or CYP4F12 or ENSMFAG00000047569 or CYP2F1 or ENSMFAG00000053006 or ENSMFAG00000054713 or CYP2C19 or CYP3A5. PMID 9380738.
- estradiol-17beta + H+ + NADPH + O2 -> 4-hydroxy-17beta-estradiol + H2O + NADP+ in the endoplasmic reticulum. HMR_2047 (EC 1.14.13.67), encoded by ENSMFAG00000047569. PMID 1449532, 9380738.
- estrone + H+ + NADPH + O2 -> 4-hydroxyestrone + H2O + NADP+ in the lysosome. HMR_2050 (EC 1.14.13.67), encoded by ENSMFAG00000047569. PMID 9380738, 1449532.
- 4-hydroxyestrone + H+ + H2O2 <-> estrone-3,4-semiquinone + 2 H2O in the lysosome. HMR_2077 (EC 1.11.1.7, 1.11.1.8, 1.11.2.2), encoded by MPO or PRDX6 or LPO or ENSMFAG00000040763 or EPX or ENSMFAG00000060809.
- estrone + H+ + NADPH + O2 -> 4-hydroxyestrone + H2O + NADP+ in the endoplasmic reticulum. HMR_2051 (EC 1.14.13.67), encoded by ENSMFAG00000047569. PMID 9380738, 1449532.
- 4-hydroxyestrone + H+ + H2O2 <-> estrone-3,4-semiquinone + 2 H2O in the endoplasmic reticulum. HMR_2078 (EC 1.11.1.7, 1.11.1.8, 1.11.2.2), encoded by MPO or PRDX6 or LPO or ENSMFAG00000040763 or EPX or ENSMFAG00000060809.
- estrone + H+ + NADPH + O2 -> 16alpha-hydroxyestrone + H2O + NADP+ in the endoplasmic reticulum. HMR_2054 (EC 1.14.14.1), encoded by CYP4X1 or CYP1A2 or CYP2J2 or CYP2U1 or CYP2C9 or CYP1B1 or CYP4B1 or ENSMFAG00000034299 or CYP1A1 or CYP2B6 or CYP2A24 or CYP19A1 or CYP4F11 or CYP3A43 or CYP2D8 or ENSMFAG00000044389 or CYP2S1 or CYP4F12 or ENSMFAG00000047569 or CYP2F1 or ENSMFAG00000053006 or ENSMFAG00000054713 or CYP2C19 or CYP3A5. PMID 12038704, 10337002.
- estrone + H+ + NADPH + O2 -> 2-hydroxyestrone + H2O + NADP+ in the lysosome. HMR_2056 (EC 1.14.13.67), encoded by ENSMFAG00000047569. PMID 9380738, 1449532.
- 2-hydroxyestrone + H+ + H2O2 <-> estrone-2,3-semiquinone + 2 H2O in the lysosome. HMR_2062 (EC 1.11.1.7, 1.11.1.8, 1.11.2.2), encoded by MPO or PRDX6 or LPO or ENSMFAG00000040763 or EPX or ENSMFAG00000060809.
- estrone + H+ + NADPH + O2 -> 2-hydroxyestrone + H2O + NADP+ in the endoplasmic reticulum. HMR_2057 (EC 1.14.13.67), encoded by ENSMFAG00000047569. PMID 9380738, 1449532.
- 2-hydroxyestrone + SAM <-> 2-methoxyestrone + H+ + SAH in the endoplasmic reticulum. HMR_2059 (EC 2.1.1.6), encoded by COMT or TOMT. PMID 11559542, 9380738.
- 2-hydroxyestrone + H+ + H2O2 <-> estrone-2,3-semiquinone + 2 H2O in the endoplasmic reticulum. HMR_2063 (EC 1.11.1.7, 1.11.1.8, 1.11.2.2), encoded by MPO or PRDX6 or LPO or ENSMFAG00000040763 or EPX or ENSMFAG00000060809.
- 2-hydroxyestrone-1-S-glutathione <-> estrone-2,3-quinone + GSH in the mitochondria. HMR_2069 (EC 2.5.1.18), encoded by GSTP1 or MGST1 or GSTO1 or GSTM3 or GSTZ1 or ENSMFAG00000038873 or MGST3 or HPGDS or MGST2 or GSTO2 or ENSMFAG00000055306. PMID 9380738, 12119004.
- 2-hydroxyestrone-4-S-glutathione <-> estrone-2,3-quinone + GSH in the mitochondria. HMR_2073 (EC 2.5.1.18), encoded by GSTP1 or MGST1 or GSTO1 or GSTM3 or GSTZ1 or ENSMFAG00000038873 or MGST3 or HPGDS or MGST2 or GSTO2 or ENSMFAG00000055306. PMID 9380738.
- 4-hydroxyestrone-2-S-glutathione <-> estrone-3,4-quinone + GSH in the mitochondria. HMR_2084 (EC 2.5.1.18), encoded by GSTP1 or MGST1 or GSTO1 or GSTM3 or GSTZ1 or ENSMFAG00000038873 or MGST3 or HPGDS or MGST2 or GSTO2 or ENSMFAG00000055306. PMID 9380738, 12119004.
- 17beta-estradiol-3,4-quinone + GSH <-> 4-hydroxy-17beta-estradiol-2-S-glutathione in the mitochondria. HMR_2096 (EC 2.5.1.18), encoded by GSTP1 or MGST1 or GSTO1 or GSTM3 or GSTZ1 or ENSMFAG00000038873 or MGST3 or HPGDS or MGST2 or GSTO2 or ENSMFAG00000055306. PMID 12119004, 9380738.
- 17beta-estradiol-2,3-quinone + GSH <-> 2-hydroxy-17beta-estradiol-4-S-glutathione in the mitochondria. HMR_2107 (EC 2.5.1.18), encoded by GSTP1 or MGST1 or GSTO1 or GSTM3 or GSTZ1 or ENSMFAG00000038873 or MGST3 or HPGDS or MGST2 or GSTO2 or ENSMFAG00000055306. PMID 9705753.
- 17beta-estradiol-2,3-quinone + GSH <-> 2-hydroxy-17beta-estradiol-1-S-glutathione in the mitochondria. HMR_2111 (EC 2.5.1.18), encoded by GSTP1 or MGST1 or GSTO1 or GSTM3 or GSTZ1 or ENSMFAG00000038873 or MGST3 or HPGDS or MGST2 or GSTO2 or ENSMFAG00000055306. PMID 9380738.
- 2-hydroxyestrone-1-S-glutathione <-> estrone-2,3-quinone + GSH in the endoplasmic reticulum. HMR_2070 (EC 2.5.1.18), encoded by GSTP1 or MGST1 or GSTO1 or GSTM3 or GSTZ1 or ENSMFAG00000038873 or MGST3 or HPGDS or MGST2 or GSTO2 or ENSMFAG00000055306. PMID 9380738, 12119004.
- 2-hydroxyestrone-4-S-glutathione <-> estrone-2,3-quinone + GSH in the endoplasmic reticulum. HMR_2074 (EC 2.5.1.18), encoded by GSTP1 or MGST1 or GSTO1 or GSTM3 or GSTZ1 or ENSMFAG00000038873 or MGST3 or HPGDS or MGST2 or GSTO2 or ENSMFAG00000055306. PMID 9380738.
- 4-hydroxyestrone-2-S-glutathione <-> estrone-3,4-quinone + GSH in the endoplasmic reticulum. HMR_2085 (EC 2.5.1.18), encoded by GSTP1 or MGST1 or GSTO1 or GSTM3 or GSTZ1 or ENSMFAG00000038873 or MGST3 or HPGDS or MGST2 or GSTO2 or ENSMFAG00000055306. PMID 9380738, 12119004.
- 17beta-estradiol-3,4-quinone + GSH <-> 4-hydroxy-17beta-estradiol-2-S-glutathione in the endoplasmic reticulum. HMR_2097 (EC 2.5.1.18), encoded by GSTP1 or MGST1 or GSTO1 or GSTM3 or GSTZ1 or ENSMFAG00000038873 or MGST3 or HPGDS or MGST2 or GSTO2 or ENSMFAG00000055306. PMID 12119004, 9380738.
- 17beta-estradiol-2,3-quinone + GSH <-> 2-hydroxy-17beta-estradiol-4-S-glutathione in the endoplasmic reticulum. HMR_2108 (EC 2.5.1.18), encoded by GSTP1 or MGST1 or GSTO1 or GSTM3 or GSTZ1 or ENSMFAG00000038873 or MGST3 or HPGDS or MGST2 or GSTO2 or ENSMFAG00000055306. PMID 9705753.
- 17beta-estradiol-2,3-quinone + GSH <-> 2-hydroxy-17beta-estradiol-1-S-glutathione in the endoplasmic reticulum. HMR_2112 (EC 2.5.1.18), encoded by GSTP1 or MGST1 or GSTO1 or GSTM3 or GSTZ1 or ENSMFAG00000038873 or MGST3 or HPGDS or MGST2 or GSTO2 or ENSMFAG00000055306. PMID 9380738.
- 2-hydroxyestrone-1-S-glutathione <-> estrone-2,3-quinone + GSH in the peroxisome. HMR_2071 (EC 2.5.1.18), encoded by GSTP1 or MGST1 or GSTO1 or GSTM3 or GSTZ1 or ENSMFAG00000038873 or MGST3 or HPGDS or MGST2 or GSTO2 or ENSMFAG00000055306. PMID 9380738, 12119004.
- 2-hydroxyestrone-4-S-glutathione <-> estrone-2,3-quinone + GSH in the peroxisome. HMR_2075 (EC 2.5.1.18), encoded by GSTP1 or MGST1 or GSTO1 or GSTM3 or GSTZ1 or ENSMFAG00000038873 or MGST3 or HPGDS or MGST2 or GSTO2 or ENSMFAG00000055306. PMID 9380738.
- 4-hydroxyestrone-2-S-glutathione <-> estrone-3,4-quinone + GSH in the peroxisome. HMR_2086 (EC 2.5.1.18), encoded by GSTP1 or MGST1 or GSTO1 or GSTM3 or GSTZ1 or ENSMFAG00000038873 or MGST3 or HPGDS or MGST2 or GSTO2 or ENSMFAG00000055306. PMID 9380738, 12119004.
- 17beta-estradiol-3,4-quinone + GSH <-> 4-hydroxy-17beta-estradiol-2-S-glutathione in the peroxisome. HMR_2098 (EC 2.5.1.18), encoded by GSTP1 or MGST1 or GSTO1 or GSTM3 or GSTZ1 or ENSMFAG00000038873 or MGST3 or HPGDS or MGST2 or GSTO2 or ENSMFAG00000055306. PMID 12119004, 9380738.
- 17beta-estradiol-2,3-quinone + GSH <-> 2-hydroxy-17beta-estradiol-4-S-glutathione in the peroxisome. HMR_2109 (EC 2.5.1.18), encoded by GSTP1 or MGST1 or GSTO1 or GSTM3 or GSTZ1 or ENSMFAG00000038873 or MGST3 or HPGDS or MGST2 or GSTO2 or ENSMFAG00000055306. PMID 9705753.
- 17beta-estradiol-2,3-quinone + GSH <-> 2-hydroxy-17beta-estradiol-1-S-glutathione in the peroxisome. HMR_2113 (EC 2.5.1.18), encoded by GSTP1 or MGST1 or GSTO1 or GSTM3 or GSTZ1 or ENSMFAG00000038873 or MGST3 or HPGDS or MGST2 or GSTO2 or ENSMFAG00000055306. PMID 9380738.
- 17beta-estradiol-3,4-semiquinone + 2 H2O <-> 4-hydroxy-17beta-estradiol + H2O2 in the lysosome. Peroxidase (EC 1.11.1.7, 1.11.1.8, 1.11.2.2), encoded by MPO or PRDX6 or LPO or ENSMFAG00000040763 or EPX or ENSMFAG00000060809.
- 17beta-estradiol-3,4-semiquinone + O2 -> 17beta-estradiol-3,4-quinone + O2- in the cytosol. HMR_2091, no gene assigned. PMID 9380738.
- 17beta-estradiol-2,3-semiquinone + 2 H2O <-> 2-hydroxyestradiol-17beta + H+ + H2O2 in the lysosome. HMR_2100 (EC 1.11.1.7, 1.11.1.8, 1.11.2.2), encoded by MPO or PRDX6 or LPO or ENSMFAG00000040763 or EPX or ENSMFAG00000060809.
- 17beta-estradiol-2,3-semiquinone + O2 -> 17beta-estradiol-2,3-quinone + H+ + O2- in the cytosol. HMR_2102, no gene assigned. PMID 9380738.